L-proline degradation into L-glutamate in Geobacter anodireducens

Class: Amino-acid degradation. Proteins placed by automatic annotation (unreviewed entries).

Sub-pathway: L-glutamate from L-proline
Step 2 of 2: L-glutamate gamma-semialdehyde dehydrogenase (EC 1.2.1.88). Genes: SE37_14775 (A0A0C1QSC0)
  L-glutamate 5-semialdehyde + NAD(+) + H2O = L-glutamate + NADH + 2 H(+) [RHEA:30235]
